Metabolic network seed_Seed190650_1 of Caulobacter vibrioides (strain ATCC 19089 / CIP 103742 / CB 15) (Caulobacter crescentus): one group of reactions.

- carbonate hydro-lyase (carbon-dioxide-forming) (rxn00102): hydrogencarbonate + H(+) <=> CO2 + H2O [cytoplasm]. Genes: peg.3543 or peg.3546
- D-erythro-1-(Imidazol-4-yl)glycerol 3-phosphate hydro-lyase (rxn02473): D-erythro-1-(imidazol-4-yl)glycerol 3-phosphate => 3-(imidazol-4-yl)-2-oxopropyl phosphate + H2O [cytoplasm]. Genes: peg.3708
- 5-aminolevulinate hydro-lyase (adding 5-aminolevulinate and cyclizing; porphobilinogen-forming) (rxn00029): 2 5-aminolevulinate => H(+) + porphobilinogen + 2 H2O [cytoplasm]. Genes: peg.1340
- 4a-hydroxytetrahydrobiopterin hydro-lyase (rxn03236): (4aS,6R)-4a-hydroxy-L-erythro-5,6,7,8-tetrahydrobiopterin <=> (6R)-L-erythro-6,7-dihydrobiopterin + H2O [cytoplasm]. Genes: peg.244
- O-phospho-L-homoserine phosphate-lyase (adding water;L-threonine-forming) (rxn01069): O-phospho-L-homoserine + H2O => L-threonine + phosphate [cytoplasm]. Genes: peg.3373
- Hydroxymethylbilane hydro-lyase(cyclizing) (rxn02264): uroporphyrinogen III + H2O <=> hydroxymethylbilane [cytoplasm]. Genes: peg.3881
- (S)-3-Hydroxytetradecanoyl-CoA hydro-lyase (rxn03241): (2E)-tetradecenoyl-CoA + H2O <=> (3S)-hydroxytetradecanoyl-CoA [cytoplasm]. Genes: peg.1838 or peg.1801 or peg.3163 or peg.396 or peg.1711 or peg.2557 or peg.2384 or peg.3058
- 4-methyl-3-hydroxy-hexanoyl-ACP hydro-lyase (rxn05361): 4-methyl-3-hydroxy-hexanoyl-ACP <=> 4-methyl-trans-hex-2-enoyl-ACP + H2O [cytoplasm]. Genes: peg.1899
- 6-methyl-3-hydroxy-octanoyl-ACP hydro-lyase (rxn05365): 6-methyl-3-hydroxy-octanoyl-ACP <=> 6-methyl-trans-oct-2-enoyl-ACP + H2O [cytoplasm]. Genes: peg.1899
- 8-methyl-3-hydroxy-decanoyl-ACP hydro-lyase (rxn05369): 8-methyl-3-hydroxy-decanoyl-ACP <=> 8-methyl-trans-dec-2-enoyl-ACP + H2O [cytoplasm]. Genes: peg.1899
- 10-methyl-3-hydroxy-dodecanoyl-ACP hydro-lyase (rxn05373): 10-methyl-trans-dodec-2-enoyl-ACP + H2O <=> 10-methyl-3-hydroxy-dodecanoyl-ACP [cytoplasm]. Genes: peg.1899
- 12-methyl-3-hydroxy-tetra-decanoyl-ACP hydro-lyase (rxn05377): 12-methyl-trans-tetra-dec-2-enoyl-ACP + H2O <=> 12-methyl-3-hydroxy-tetra-decanoyl-ACP [cytoplasm]. Genes: peg.1899
- 14-methyl-3-hydroxy-hexa-decanoyl-ACP hydro-lyase (rxn05381): 14-methyl-trans-hexa-dec-2-enoyl-ACP + H2O <=> 14-methyl-3-hydroxy-hexa-decanoyl-ACP [cytoplasm]. Genes: peg.1899
- 5-methyl-3-hydroxy-hexanoyl-ACP hydro-lyase (rxn05386): 5-methyl-3-hydroxy-hexanoyl-ACP <=> 5-methyl-trans-hex-2-enoyl-ACP + H2O [cytoplasm]. Genes: peg.1899
- 7-methyl-3-hydroxy-octanoyl-ACP hydro-lyase (rxn05390): 7-methyl-3-hydroxy-octanoyl-ACP <=> 7-methyl-trans-oct-2-enoyl-ACP + H2O [cytoplasm]. Genes: peg.1899
- 9-methyl-3-hydroxy-decanoyl-ACP hydro-lyase (rxn05394): 9-methyl-3-hydroxy-decanoyl-ACP <=> 9-methyl-trans-dec-2-enoyl-ACP + H2O [cytoplasm]. Genes: peg.1899
- 11-methyl-3-hydroxy-dodecanoyl-ACP hydro-lyase (rxn05398): 11-methyl-trans-dodec-2-enoyl-ACP + H2O <=> 11-methyl-3-hydroxy-dodecanoyl-ACP [cytoplasm]. Genes: peg.1899
- 13-methyl-3-hydroxy-tetra-decanoyl-ACP hydro-lyase (rxn05402): 13-methyl-trans-tetra-dec-2-enoyl-ACP + H2O <=> 13-methyl-3-hydroxy-tetra-decanoyl-ACP [cytoplasm]. Genes: peg.1899
- 15-methyl-3-hydroxy-hexa-decanoyl-ACP hydro-lyase (rxn05406): 15-methyl-trans-hexa-dec-2-enoyl-ACP + H2O <=> 15-methyl-3-hydroxy-hexa-decanoyl-ACP [cytoplasm]. Genes: peg.1899
- 4-methyl-3-hydroxy-pentanoyl-ACP hydro-lyase (rxn05411): 4-methyl-3-hydroxy-pentanoyl-ACP <=> 4-methyl-trans-pent-2-enoyl-ACP + H2O [cytoplasm]. Genes: peg.1899
- 6-methyl-3-hydroxy-heptanoyl-ACP hydro-lyase (rxn05415): 6-methyl-3-hydroxy-heptanoyl-ACP <=> 6-methyl-trans-hept-2-enoyl-ACP + H2O [cytoplasm]. Genes: peg.1899
- 8-methyl-3-hydroxy-nonanoyl-ACP hydro-lyase (rxn05419): 8-methyl-3-hydroxy-nonanoyl-ACP <=> 8-methyl-trans-non-2-enoyl-ACP + H2O [cytoplasm]. Genes: peg.1899
- 10-methyl-3-hydroxy-undecanoyl-ACP hydro-lyase (rxn05423): 10-methyl-trans-undec-2-enoyl-ACP + H2O <=> 10-methyl-3-hydroxy-undecanoyl-ACP [cytoplasm]. Genes: peg.1899
- 12-methyl-3-hydroxy-tridecanoyl-ACP hydro-lyase (rxn05427): 12-methyl-trans-tridec-2-enoyl-ACP + H2O <=> 12-methyl-3-hydroxy-tridecanoyl-ACP [cytoplasm]. Genes: peg.1899
- 14-methyl-3-hydroxy-pentadecanoyl-ACP hydro-lyase (rxn05431): 14-methyl-trans-pentadec-2-enoyl-ACP + H2O <=> 14-methyl-3-hydroxy-pentadecanoyl-ACP [cytoplasm]. Genes: peg.1899
- trans-Octodec-2-enoyl-ACP hydro-lyase (rxn05462): 3-Hydroxyoctodecanoyl-ACP <=> trans-Octodec-2-enoyl-ACP + H2O [cytoplasm]. Genes: peg.1899
- D-Xylonate hydro-lyase (rxn01753): L-lyxonate => 2-dehydro-3-deoxy-D-arabinonate + H2O [cytoplasm]. Genes: peg.816
- prephenate hydro-lyase (decarboxylating; phenylpyruvate-forming) (rxn01000): H(+) + prephenate => CO2 + 3-phenylpyruvate + H2O [cytoplasm]. Genes: peg.2907
- (S)-3-Hydroxyisobutyryl-CoA hydro-lyase (rxn02949): 2-methylpropenoyl-CoA + H2O <=> (R)-3-hydroxy-isobutanoyl-CoA [cytoplasm]. Genes: peg.1838 or peg.1801 or peg.3163 or peg.396 or peg.1711 or peg.943 or peg.2557 or peg.2384 or peg.3058
- 2-Dehydro-3-deoxy-D-arabino-heptonate 7-phosphate phosphate-lyase (cyclyzing) (rxn02212): 7-phospho-2-dehydro-3-deoxy-D-arabino-heptonate => 3-dehydroquinate + phosphate [cytoplasm]. Genes: peg.2983
- 3-Dehydroquinate hydro-lyase (rxn02213): 3-dehydroquinate => 3-dehydroshikimate + H2O [cytoplasm]. Genes: peg.1869
- (S)-Hydroxyhexanoyl-CoA hydro-lyase (rxn03250): (2E)-hexenoyl-CoA + H2O <=> (3S)-hydroxyhexanoyl-CoA [cytoplasm]. Genes: peg.1838 or peg.1801 or peg.3163 or peg.396 or peg.1711 or peg.2557 or peg.2384 or peg.3058
- (S)-3-Hydroxydodecanoyl-CoA hydro-lyase (rxn02911): (2E)-dodecenoyl-CoA + H2O <=> (3S)-3-hydroxydodecanoyl-CoA [cytoplasm]. Genes: peg.1838 or peg.1801 or peg.3163 or peg.396 or peg.1711 or peg.2557 or peg.2384 or peg.3058
- citrate hydro-lyase (cis-aconitate-forming) (rxn00974): cis-aconitate + H2O <=> citrate [cytoplasm]. Genes: peg.3641
- isocitrate hydro-lyase (cis-aconitate-forming) (rxn01388): cis-aconitate + H2O <=> isocitrate(3-) [cytoplasm]. Genes: peg.3641
- citrate hydroxymutase (rxn00973): citrate <=> isocitrate(3-) [cytoplasm]. Genes: peg.3641
- (S)-3-Hydroxyhexadecanoyl-CoA hydro-lyase (rxn03240): (2E)-hexadecenoyl-CoA + H2O <=> (3S)-hydroxyhexadecanoyl-CoA [cytoplasm]. Genes: peg.1838 or peg.1801 or peg.3163 or peg.396 or peg.1711 or peg.2557 or peg.2384 or peg.3058
- 2-Isopropylmalate hydro-lyase (rxn02789): 2-isopropylmaleate + H2O <=> (2S)-2-isopropylmalate [cytoplasm]. Genes: peg.194 and peg.195
- 3-Isopropylmalate hydro-lyase (rxn02811): 2-isopropylmaleate + H2O <=> (2R,3S)-3-isopropylmalate [cytoplasm]. Genes: peg.194 and peg.195
- D-altronate hydro-lyase (2-dehydro-3-deoxy-D-gluconate-forming) (rxn01122): D-altronate => 2-dehydro-3-deoxy-D-gluconate + H2O [cytoplasm]. Genes: peg.1479
- dTDPglucose 4,6-hydro-lyase (rxn01997): dTDP-alpha-D-glucose => dTDP-4-dehydro-6-deoxy-alpha-D-glucose + H2O [cytoplasm]. Genes: peg.3603 or peg.1142
- L-serine hydro-lyase [adding 1-C-(indol-3-yl)glycerol 3-phosphate; L-tryptophan and glyceraldehyde-3-phosphate-forming] (rxn01964): L-tryptophan + D-glyceraldehyde 3-phosphate + H2O <=> (1S,2R)-1-C-(indol-3-yl)glycerol 3-phosphate + L-serine [cytoplasm]. Genes: peg.3517 and peg.3518
- L-serine hydro-lyase (adding indole; L-tryptophan-forming) (rxn00474): L-tryptophan + H2O <=> indole + L-serine [cytoplasm]. Genes: peg.3517 and peg.3518
- (S)-Hydroxyoctanoyl-CoA hydro-lyase (rxn03247): (2E)-octenoyl-CoA + H2O <=> (3S)-hydroxyoctanoyl-CoA [cytoplasm]. Genes: peg.1838 or peg.1801 or peg.3163 or peg.396 or peg.1711 or peg.2557 or peg.2384 or peg.3058
- (S)-Hydroxydecanoyl-CoA hydro-lyase (rxn03245): (3S)-hydroxydecanoyl-CoA <=> (2E)-decenoyl-CoA + H2O [cytoplasm]. Genes: peg.1838 or peg.1801 or peg.3163 or peg.396 or peg.1711 or peg.2557 or peg.2384 or peg.3058
- 2,4,6/3,5-Pentahydroxycyclohexanone hydro-lyase (rxn02007): scyllo-inosose => 3D-3,5/4-trihydroxycyclohexane-1,2-dione + H2O [cytoplasm]. Genes: peg.1293
- uracil hydro-lyase (adding D-ribose 5-phosphate;pseudouridine-5'-phosphate-forming) (rxn00776): alpha-D-ribofuranose 5-phosphate + Uracil <=> 2 H(+) + psi-UMP + H2O [cytoplasm]. Genes: (peg.1825 and peg.1967 and peg.229 and peg.452) or (peg.277 and peg.36)
- (R)-2,3-Dihydroxy-3-methylpentanoate hydro-lyase (rxn03437): (2R,3R)-2,3-dihydroxy-3-methylpentanoate => (S)-3-methyl-2-oxopentanoate + H2O [cytoplasm]. Genes: peg.3018
- (2S,3S)-3-Hydroxy-2-methylbutanoyl-CoA hydro-liase (rxn02934): (2E)-2-methylbut-2-enoyl-CoA + H2O <=> (2S,3S)-3-hydroxy-2-methylbutanoyl-CoA [cytoplasm]. Genes: peg.1838 or peg.1801 or peg.3163 or peg.75 or peg.396 or peg.1711 or peg.2557 or peg.2384 or peg.3058
- R02601 (rxn01893): (2E)-2-hydroxypenta-2,4-dienoate + H2O => (S)-4-hydroxy-2-oxopentanoate [cytoplasm]. Genes: peg.1500
- 4,5-Dihydro-4-oxo-5-imidazolepropanoate hydro-lyase (rxn02085): trans-urocanate + H(+) + H2O <=> 3-(4-oxo-4,5-dihydro-1H-imidazol-5-yl)propanoic acid [cytoplasm]. Genes: peg.953
- (S)-3-Hydroxybutanoyl-CoA hydro-lyase (rxn02167): (3S)-3-hydroxybutanoyl-CoA <=> (2E)-butenoyl-CoA + H2O [cytoplasm]. Genes: peg.1838 or peg.1801 or peg.3163 or peg.396 or peg.1711 or peg.2557 or peg.2384 or peg.3058
- (S)-3-Hydroxy-3-methylglutaryl-CoA hydro-lyase (trans-3-methylglutaconyl-CoA-forming) (rxn01504): (3S)-3-hydroxy-3-methylglutaryl-CoA <=> 3-methyl-(2E)-glutaconyl-CoA + H2O [cytoplasm]. Genes: peg.2152
- 6-Phospho-D-gluconate hydro-lyase(2-dehydro-3-deoxy-6-phospho-D-gluconate-forming) (rxn01477): 6-phospho-D-gluconate => 2-dehydro-3-deoxy-6-phospho-D-gluconate + H2O [cytoplasm]. Genes: peg.2040
- (S)-malate hydro-lyase (fumarate-forming) (rxn00799): (S)-malate <=> fumarate + H2O [cytoplasm]. Genes: peg.2092
- O-Phospho-4-hydroxy-L-threonine phospho-lyase (adding water) (rxn03446): 4-(phosphooxy)-L-threonine + H2O => 4-hydroxy-L-threonine + phosphate [cytoplasm]. Genes: peg.3373
- 5-O-(1-Carboxyvinyl)-3-phosphoshikimate phosphate-lyase (chorismate-forming) (rxn01255): 5-O-(1-carboxyvinyl)-3-phosphoshikimate => chorismate + phosphate [cytoplasm]. Genes: peg.3128
- 2,3-Dihydroxy-3-methylbutanoate hydro-lyase (rxn00898): (2R)-2,3-dihydroxy-3-methylbutanoate => 3-methyl-2-oxobutanoate + H2O [cytoplasm]. Genes: peg.3018
- 2-phospho-D-glycerate hydro-lyase (phosphoenolpyruvate-forming) (rxn00459): (2R)-2-phosphoglycerate <=> phosphoenolpyruvate + H2O [cytoplasm]. Genes: peg.1712

Group: Lyases: carbon-oxygen lyases (EC 4.2)
